choline biosynthesis I

Organism: Sphagnum fallax
Source: SfallaxCyc enzyme list, placed on PMN pathways by enzyme name (computationally predicted pathway/genome database)

Identifier: PWY-3385
Pathway class: Choline Biosynthesis
Part of: superpathway of choline biosynthesis
Linked pathways: phosphocholine -> choline biosynthesis III; choline -> glycine betaine biosynthesis III (plants)
Evidence in the reference record: computational
References: PMID 7748903

Summary (from the reference record of this pathway):
General information: Choline is a fundamental metabolite in plants because of its contribution to the synthesis of the membrane phospholipid phosphatidylcholine, which accounts for 40 to 60% of lipids in non-plastid plant membranes [PMID 12215503]. Choline is also a precursor for the formation of glycine betaine (glycine betaine biosynthesis III (plants)) in certain plants such as spinach, where this osmoprotectant is accumulated and confers also tolerance to salinity, drought, and other environmental stresses. In addition choline has been recognized as an essential nutrient for humans [PMID 11481443]. The choline biosynthetic pathway enables plants to decouple choline synthesis from lipid metabolism (Kennedy pathway - diacylglycerol and triacylglycerol biosynthesis) and provides them with the metabolic flexibility to adapt to environmental conditions where large and variable amounts of choline are beneficial for survival [PMID 11461929]. Pathway information: The first step in choline biosynthesis is the direct decarboxylation of serine to ethanolamine [PMID 11461929], which is catalyzed by a serine decarboxylase unique to plants [PMID 14634155]. Ethanolamine is widely recognized as the entrance compound to choline biosynthesis. The synthesis of choline from ethanolamine may take place at three parallel pathways, where three consecutive N-methylation steps are carried out either on free bases, phospho-bases, or phosphatidyl-bases [PMID 11481443]. Although choline biosynthesis accommodates different pathways in plants, most of them share the enzymatic step forming phosphoethanolamine. The N-methylation, catalyzed by the phosphoethanolamine N-methyltransferase (PEAMT), is considered to be the committing step exerting a major control over flux throughout the pathway. It has been demonstrated that the PEAMT of spinach catalyzes all three N-methylations necessary to yield phosphocholine. The confirmed intermediates of this pathway have been determined as monomethyl- and dimethylphosphoethanolamine [PMID 10799484]. However, Weretilnyk and coworkers [PMID 12228655] argued that the N-methylation of those three steps may be exercised by two different enzymes as they found a different behavior of the enzyme(s) in response to different light settings. The pathway displayed (methylation pathway) represents the main biosynthetic route as found in the chenopods family. The N-methylation may also occur species-specific on the free-base level or the phosphatidyl-base level as shown for soybean, castor bean and barley. Consequently, it has been assumed that the reactions embedded in the nucleotide and methylation pathways may be two characteristics of one overall phosphoaminoalcohol pathway for the formation of phosphatidylcholine in plants. The further metabolic fate of phosphocholine is also species-specific. Phosphocholine can either be directly dephosphorylated to release choline as observed in spinach [PMID 12232019] or incorporated into phosphatidylcholine with the subsequent release of choline, as in tobacco [PMID 10806254]. It has also been suggested that the hydrolization of sinapine yielding sinapic acid and cholin (sinapate ester biosynthesis) may contribute to the content of free choline in plants. The biosynthesis of choline appears to be regulated by a feedback response of phosphocholine inhibiting its own synthesis by decreasing N-methyltransferase (PEAMT) activities involved in the pathway [PMID 10799484]. Pre-growth of carrot and soybean suspension cells as well as Lemna paucicostata in choline enriched culture medium caused a significant decrease of methylated derivatives of phosphoethanolamine. In contrast, the activity of PEAMT was considerably increased when plants were exposed to salt stress [PMID 10799484] [PMID 12232019], which is consistent with the high demand for choline as osmoprotectant precursor in such plants.

Reaction steps:
1. H+ + L-serine => ethanolamine + CO2 (EC 4.1.1; RXN-5641)
   no enzyme is linked to this step in the database
2. ethanolamine + ATP => H+ + O-phosphoethanolamine + ADP (EC 2.7.1.82; ETHANOLAMINE-KINASE-RXN)
   enzyme: ethanolamine kinase, encoded by Sphfalx06G040700, Sphfalx05G138600, Sphfalx16G017400
3. S-adenosyl-L-methionine + O-phosphoethanolamine => H+ + S-adenosyl-L-homocysteine + N-methylethanolamine phosphate (EC 2.1.1.103; 2.1.1.103-RXN)
   enzyme: phosphoethanolamine N-methyltransferase, encoded by Sphfalx01G180300, Sphfalx02G192600, Sphfalx11G080600
4. S-adenosyl-L-methionine + N-methylethanolamine phosphate => H+ + N-dimethylethanolamine phosphate + S-adenosyl-L-homocysteine (EC 2.1.1.103; RXN-5642)
   no enzyme is linked to this step in the database
5. S-adenosyl-L-methionine + N-dimethylethanolamine phosphate => H+ + phosphocholine + S-adenosyl-L-homocysteine (EC 2.1.1.103; RXN-5643)
   no enzyme is linked to this step in the database
6. phosphocholine + H2O => choline + phosphate (EC 3.1.3.75; RXN-5647; location: periplasm (sensu Gram-negative Bacteria))
   no enzyme is linked to this step in the database

Genes (6): Sphfalx06G040700, Sphfalx05G138600, Sphfalx16G017400, Sphfalx01G180300, Sphfalx02G192600, Sphfalx11G080600
